Organism: Rattus norvegicus (translated from human by orthology)
Evidence: text mining, prediction, high-throughput screens or automatic expansion of pathway diagrams; not curated as such by hand

Text-mined or predicted regulation:
1. Cdk1 (Cyclin-dependent kinase 1) acts on [this gene product] [NetworKIN; PMID 17570479]
2. Transcription factors without a cited paper, each regulates transcription of [this gene product]: A0A8I5ZMQ8, Egr1, Fos, Hnf4a, Prdm14, Tfap2c, Tp53 [PAZAR, DoRothEA confidence D]; A0A8I6AKC1, A6HB98, A6HC66, A6HID6, A6ILF7, Arnt, B0BMU5, Batf, Eomes, Gata1, Kmt2a, Maff, Mafg, Meis1, Ncoa3, Nfe2, Nme2, Nr4a1, Pgr, Runx3, Zfp644, Znf143, Znf24 [ReMap, DoRothEA confidence D]; A6IHU9 [JASPAR, PAZAR, ReMap, DoRothEA confidence B]; Ep300 [ENCODE-distal]; Esr1 [ENCODE-proximal, PAZAR, ReMap, DoRothEA confidence B]; Foxa1, Gata2, Gata3, Mitf, Runx1, Spi1, Tal1 [PAZAR, ReMap, DoRothEA confidence B]; Tcf7 [HOCOMOCO, JASPAR, ReMap, DoRothEA confidence C]

Target: Phactr1
Identifier: A0A8I5XW51